A KEGG organism pathway
Organism: Oscillatoria nigro-viridis (Prokaryotes > Bacteria > Cyanobacteriota > Phormidium)
Genes are placed on KEGG's reference pathway by orthology. The organism may not use every step.

Genes:
  Osc7112_3983: ATP-binding region ATPase domain protein [K04079]
  Osc7112_1158: hypothetical protein [K13993]
  Osc7112_2571: heat shock protein Hsp20 [K13993]
  Osc7112_4963: heat shock protein Hsp20 [K13993]
  Osc7112_6702: heat shock protein Hsp20 [K13993]

The pathway described above: Protein processing in endoplasmic reticulum - Oscillatoria nigro-viridis
KEGG pathway oni04141
Class: Genetic Information Processing > Folding, sorting and degradation
